Biotin biosynthesis in Aphanomyces invadans

Class: Cofactor biosynthesis. Proteins placed by automatic annotation (unreviewed entries).

Other members. Genes: DYB32_007908 (A0A3R6YZW1)
